Organism: Vibrio viridaestus. Proteins placed by automatic annotation (unreviewed entries).

Member: aldose 1-epimerase (EC 5.1.3.3). Genes: galM (EES38_20340, A0A3N9TBF7)
  alpha-D-glucose = beta-D-glucose [RHEA:10264]

Pathway: hexose metabolism (carbohydrate metabolism) in Vibrio viridaestus.
